Organism: Capsicum annuum
Source: MapMan bin assignment (PLAZA 5.0)

Genes assigned to this bin (3):
- CAN.G223.5
- CAN.G256.7
- CAN.G843.27

MapMan bin: Lipid metabolism > fatty acid biosynthesis > plastidial fatty acid synthase (ptFAS) system > acyl carrier protein (ptACP)
Identifier: 5.1.4.1
Parent bin: Lipid metabolism > fatty acid biosynthesis > plastidial fatty acid synthase (ptFAS) system
